Coenzyme F420 biosynthesis in Xylanimonas protaetiae

Class: Cofactor biosynthesis. Proteins placed by automatic annotation (unreviewed entries).

Member: phosphoenolpyruvate guanylyltransferase (EC 2.7.7.105). Genes: cofC (ET471_03445, A0A4P6F0E5)
  phosphoenolpyruvate + GTP + H(+) = enolpyruvoyl-2-diphospho-5'-guanosine + diphosphate [RHEA:30519]
